A KEGG organism pathway
Organism: Agarivorans sediminis (Prokaryotes > Bacteria > other Gammaproteobacteria > Agarivorans)
The steps and any description are KEGG's general ones. This genome's genes are matched to them by orthology.

## Reaction sequence 1
(1) L-Glutamate => gamma-L-Glutamyl-L-cysteine. ATP + L-Glutamate + L-Cysteine <=> ADP + Orthophosphate + gamma-L-Glutamyl-L-cysteine (R00894, EC 6.3.2.2). Catalysed by glutamate---cysteine ligase: gshA (M0C34_14245).
(2) gamma-L-Glutamyl-L-cysteine => Glutathione. ATP + gamma-L-Glutamyl-L-cysteine + Glycine <=> ADP + Orthophosphate + Glutathione (R00497, EC 6.3.2.3). Catalysed by glutathione synthase: gshB (M0C34_03915).

## Further reactions
- 5-Oxoproline => L-Glutamate. ATP + 5-Oxoproline + 2 H2O <=> ADP + Orthophosphate + L-Glutamate (R00251, EC 3.5.2.9). Catalysed by 5-oxoprolinase (ATP-hydrolysing) subunit A: M0C34_10425.
- NADPH + Glutathione disulfide => NADP+ + Glutathione. 2 Glutathione + NADP+ <=> Glutathione disulfide + NADPH + H+ (R00115, EC 1.8.1.7). Catalysed by glutathione reductase (NADPH): gorA (M0C34_18730).
- Glutathione => Cys-Gly + L-Glutamate. Glutathione + H2O <=> Cys-Gly + L-Glutamate (R00494, EC 3.4.19.13). Catalysed by gamma-glutamyltranspeptidase / glutathione hydrolase: ggt (M0C34_05050).
- Cys-Gly => Glycine + L-Cysteine. Cys-Gly + H2O <=> L-Cysteine + Glycine (R00899, EC 3.4.11.1, 3.4.11.2, 3.4.11.23, 3.4.13.-). Catalysed by leucyl aminopeptidase: pepA (M0C34_03750); aminopeptidase N: pepN (M0C34_11055); dipeptidase D: M0C34_14115; PepB aminopeptidase: pepB (M0C34_13175).
- Glutathione + L-Amino acid => (5-L-Glutamyl)-L-amino acid + Cys-Gly. Glutathione + L-Amino acid <=> Cys-Gly + (5-L-Glutamyl)-L-amino acid (R01262, EC 2.3.2.2). Catalysed by gamma-glutamyltranspeptidase / glutathione hydrolase: ggt.
- RX + Glutathione => R-S-Glutathione. RX + Glutathione <=> Halide + R-S-Glutathione (R03522, EC 2.5.1.18). Catalysed by glutathione S-transferase: M0C34_00755, M0C34_05140, M0C34_06660, M0C34_12645, M0C34_13775, M0C34_14890, M0C34_20305.
- R-S-Glutathione => R-S-Cysteinylglycine + L-Glutamate. R-S-Glutathione + H2O <=> R-S-Cysteinylglycine + L-Glutamate (R03916, EC 2.3.2.2). Catalysed by gamma-glutamyltranspeptidase / glutathione hydrolase: ggt.
- R-S-Cysteinylglycine => S-Substituted L-cysteine + Glycine. R-S-Cysteinylglycine + H2O <=> S-Substituted L-cysteine + Glycine (R04951, EC 3.4.11.1, 3.4.11.2, 3.4.11.23, 3.4.13.-). Catalysed by leucyl aminopeptidase: pepA; aminopeptidase N: pepN; dipeptidase D: M0C34_14115; PepB aminopeptidase: pepB.
- Glutathione => Glutathione disulfide. 2 Glutathione + ROOH <=> Glutathione disulfide + H2O + ROH (R12578, EC 1.11.1.27). Catalysed by glutathione-dependent peroxiredoxin: M0C34_20340; glutaredoxin/glutathione-dependent peroxiredoxin: M0C34_15255.
- NADP+ => NADPH. Isocitrate + NADP+ <=> 2-Oxoglutarate + CO2 + NADPH + H+ (R00267, EC 1.1.1.42). Catalysed by isocitrate dehydrogenase: icd (M0C34_04565), M0C34_08440.

The pathway described above: Glutathione metabolism - Agarivorans sediminis
KEGG pathway agz00480
Class: Metabolism > Metabolism of other amino acids

## Modules complete in this genome
- Glutathione biosynthesis, glutamate => glutathione (M00118)
